# warfarin pharmacokinetics pathway

Organism: Ictidomys tridecemlineatus
Source: Rat Genome Database Pathway Ontology annotations
Evidence codes: ISO sequence orthology

The pathway of processing - absorption, distribution, metabolism or elimination - of warfarin. Warfarin is used as anticoagulant that antagonizes the vitamin K dependent clotting pathway. Genetic variations can result in changes in the availability of the drug.

Genes annotated directly (2):
- Cyp1a2 (cytochrome P450 family 1 subfamily A member 2): ISO PMID:26655108
- Cyp1a1 (cytochrome P450 family 1 subfamily A member 1): ISO PMID:26655108

Identifier: PW:0000730
Parent terms: is a warfarin drug pathway
